Organism: Paracoccus alkenifer. Proteins placed by automatic annotation (unreviewed entries).

Member: 3-deoxy-8-phosphooctulonate synthase (EC 2.5.1.55). Genes: kdsA (SAMN04488075_1022, A0A1H6L1Z2)
  D-arabinose 5-phosphate + phosphoenolpyruvate + H2O = 3-deoxy-alpha-D-manno-2-octulosonate-8-phosphate + phosphate [RHEA:14053]

Pathway: lipopolysaccharide biosynthesis (bacterial outer membrane biogenesis) in Paracoccus alkenifer.
